Oxidative phosphorylation in Kribbella italica

Class: Energy metabolism. Proteins placed by automatic annotation (unreviewed entries).

Member: cytochrome-c oxidase (EC 7.1.1.9). Genes: HDA39_000918 (A0A7W9J240)
  4 Fe(II)-[cytochrome c] + O2 + 8 H(+)(in) = 4 Fe(III)-[cytochrome c] + 2 H2O + 4 H(+)(out) [RHEA:11436]
